# RNA processing > organelle machinery > RNA homeostasis > plastidial mRNA stabilisation > stability factor (HCF107)

Organism: Zea mays
Source: MapMan bin assignment (MapMan store resource 537)

Genes assigned to this bin (1):
- Zm00001d028901

Identifier: 16.6.3.3.5
Parent bin: RNA processing > organelle machinery > RNA homeostasis > plastidial mRNA stabilisation
